Nitrate reduction (denitrification) in Photobacterium frigidiphilum

Class: Nitrogen metabolism. Proteins placed by automatic annotation (unreviewed entries).

Sub-pathway: dinitrogen from nitrate
Step 4 of 4: nitrous-oxide reductase (EC 1.7.2.4). Genes: nosZ (C9J12_12955, A0A2T3JGN4)
  N2 + 2 Fe(III)-[cytochrome c] + H2O = nitrous oxide + 2 Fe(II)-[cytochrome c] + 2 H(+) [RHEA:43108]
